Organism: Mus musculus (translated from human by orthology)
Evidence: text mining, prediction, high-throughput screens or automatic expansion of pathway diagrams; not curated as such by hand

Text-mined or predicted regulation:
Cdk2 (Cyclin-dependent kinase 2) acts on [this gene product] [Sparser; PMID 28500754]
Csnk2a2 (Casein kinase II subunit alpha') acts on [this gene product] [NetworKIN; PMID 17570479]
Prkacb (cAMP-dependent protein kinase catalytic subunit beta) acts on [this gene product] [NetworKIN; PMID 17570479]
Prkcb (Protein kinase C beta type) acts on [this gene product] [NetworKIN; PMID 17570479]
Foxa1 (Hepatocyte nuclear factor 3-alpha) regulates transcription of [this gene product] [ENCODE-proximal, PAZAR, DoRothEA confidence D; PMID 21572391]
Myc (Myc proto-oncogene protein) induces transcription of [this gene product] [ExTRI; PMID 20940401]
Transcription factors without a cited paper, each regulates transcription of [this gene product]: Cebpa, E2f1, Esr1, Fos, Gata2, Hnf4a, Sox2, Spi1, Tfap2c [PAZAR, DoRothEA confidence D]; Ctcf, Stat1 [ARACNe-GTEx, PAZAR, DoRothEA confidence D]; Gata3 [HOCOMOCO, PAZAR, DoRothEA confidence C]

Target: Xrcc4
Identifier: A0A0R4J024